Organism: Fragaria vesca
Source: MapMan bin assignment (PLAZA 5.0)

Genes assigned to this bin (1):
- FvH4_1g13410

MapMan bin: Cellular respiration > tricarboxylic acid cycle > succinate dehydrogenase complex > components > flavoprotein component SDH1
Identifier: 2.3.6.1.1
Parent bin: Cellular respiration > tricarboxylic acid cycle > succinate dehydrogenase complex > components
